Rathayibacter_sp__Leaf296_SEED_model (roschlec/phdproject): genome-scale metabolic model of Rathayibacter sp. Leaf296
File fba_rath296.sbml in the GitHub repository roschlec/phdproject.

The model has 1471 reactions, 1575 metabolites and 915 genes. Metabolites by compartment: cytosol_0 1375, extracellular_0 200.
The model file names no subsystems; reactions are grouped by the subsystem or pathway that their identifiers have in BiGG, VMH, KEGG or MetaCyc, so a group may be only a fragment of its pathway.

Subsystems (reactions, genes):
- Reactions with no subsystem: 391, 316
- Transport: 118, 146
- Exchange and demand reactions: 104, 0
- Purine metabolism: 62, 71
- Pyrimidine metabolism: 52, 48
- Arginine and proline metabolism: 33, 33
- Fatty acid biosynthesis: 25, 19
- Porphyrin and chlorophyll metabolism: 25, 20
- Glycine, serine and threonine metabolism: 24, 35
- Glycolysis / Gluconeogenesis: 22, 34
- Histidine metabolism: 20, 23
- Starch and sucrose metabolism: 19, 21
- Fatty acid elongation: 19, 8
- Alanine, aspartate and glutamate metabolism: 18, 29
- Phenylalanine, tyrosine and tryptophan biosynthesis: 18, 17
- Lipopolysaccharide biosynthesis: 18, 2
- Pentose phosphate pathway: 17, 28
- Ubiquinone and other terpenoid-quinone biosynthesis: 15, 16
- Cysteine and methionine metabolism: 14, 15
- Propanoate metabolism: 14, 14
- Pentose and glucuronate interconversions: 14, 19
- Terpenoid backbone biosynthesis: 14, 13
- Nicotinate and nicotinamide metabolism: 14, 13
- Folate biosynthesis: 13, 15
- Pantothenate and CoA biosynthesis: 13, 12
- Amino sugar and nucleotide sugar metabolism: 12, 15
- Valine, leucine and isoleucine degradation: 12, 13
- Galactose metabolism: 12, 20
- Fructose and mannose metabolism: 11, 15
- Glyoxylate and dicarboxylate metabolism: 11, 22
- Naphthalene degradation: 11, 8
- One carbon pool by folate: 10, 13
- Valine, leucine and isoleucine biosynthesis: 10, 6
- Tryptophan metabolism: 9, 10
- Riboflavin metabolism: 9, 9
- Citrate cycle (TCA cycle): 8, 8
- Primary bile acid biosynthesis: 8, 6
- Glycerophospholipid metabolism: 8, 9
- Vitamin B6 metabolism: 8, 8
- Lysine biosynthesis: 8, 9
- Peptidoglycan biosynthesis: 7, 6
- Streptomycin biosynthesis: 7, 12
- Thiamine metabolism: 7, 6
- Inositol phosphate metabolism: 7, 7
- beta-Alanine metabolism: 6, 9
- Fatty Acid Degradation: 6, 12
- Anthocyanin biosynthesis: 6, 1
- Pyruvate metabolism: 5, 6
- Phenylalanine metabolism: 5, 10
- Tyrosine metabolism: 5, 6
- Phenylpropanoid biosynthesis: 5, 2
- Ascorbate and aldarate metabolism: 5, 6
- Lysine degradation: 5, 5
- Sphingolipid metabolism: 4, 16
- Methane metabolism: 4, 7
- Taurine and hypotaurine metabolism: 4, 5
- Geraniol degradation: 4, 3
- Retinol metabolism: 4, 4
- D-Glutamine and D-glutamate metabolism: 4, 5
- Glutathione metabolism: 4, 12
- alpha-Linolenic acid metabolism: 3, 2
- Nitrogen metabolism: 3, 4
- Polycyclic aromatic hydrocarbon degradation: 3, 4
- Carbon fixation in photosynthetic organisms: 3, 6
- L-idonate degradation: 3, 2
- Drug metabolism - other enzymes: 3, 3
- Chloroalkane and chloroalkene degradation: 3, 5
- Drug metabolism - cytochrome P450: 3, 3
- Synthesis and degradation of ketone bodies: 3, 4
- Glycerolipid metabolism: 3, 6
- Limonene and pinene degradation: 2, 1
- Caprolactam degradation: 2, 2
- Phosphonate and phosphinate metabolism: 2, 3
- Carbon fixation pathways in prokaryotes: 2, 8
- Chlorocyclohexane and chlorobenzene degradation: 2, 2
- Cyanoamino acid metabolism: 2, 2
- Aminobenzoate degradation: 2, 8
- Ether lipid metabolism: 2, 1
- D-Arginine and D-ornithine metabolism: 2, 1
- superpathway of chorismate metabolism: 2, 1
- Butanoate metabolism: 2, 6
- Lipid A-core biosynthesis (E. coli K-12): 2, 1
- sophoraflavanone G biosynthesis: 2, 2
- adenosylcobalamin biosynthesis II (aerobic): 2, 1
- D-Alanine metabolism: 2, 1
- Penicillin and cephalosporin biosynthesis: 2, 2
- aerobic respiration I (cytochrome c): 2, 8
- Carotenoid biosynthesis: 2, 4
- Glycosphingolipid biosynthesis - ganglio series: 2, 12
- Benzoate degradation: 2, 6
- Zeatin biosynthesis: 2, 1
- long-chain fatty acid activation: 2, 5
- S-adenosyl-L-methionine cycle I: 1, 1
- superpathway of purines degradation in plants: 1, 1
- superpathway of (Kdo)2-lipid A biosynthesis: 1, 1
- (aminomethyl)phosphonate degradation: 1, 1
- kievitone detoxification: 1, 1
- iron reduction and absorption: 1, 2
- 2-deoxy-D-glucose 6-phosphate degradation: 1, 1
- pyruvate fermentation to opines: 1, 8
- fructan biosynthesis: 1, 1
- glycerol degradation I: 1, 1
- citrate lyase activation: 1, 2
- Butirosin and neomycin biosynthesis: 1, 1
- Clavulanic acid biosynthesis: 1, 1
- 1,3-propanediol biosynthesis (engineered): 1, 1
- Lipoic acid metabolism: 1, 1
- succinoglycan biosynthesis: 1, 1
- Indole alkaloid biosynthesis: 1, 1
- superoxide radicals degradation: 1, 1
- TCA cycle VII (acetate-producers): 1, 1
- Dioxin degradation: 1, 3
- rubber biosynthesis: 1, 2
- glycerol degradation V: 1, 3
- heterolactic fermentation: 1, 2
- ATP biosynthesis: 1, 5
- Biotin metabolism: 1, 1
- Steroid biosynthesis: 1, 2
- dibenzothiophene desulfurization: 1, 1
- lactose degradation II: 1, 10
- Toluene degradation: 1, 2
- ophiobolin F biosynthesis: 1, 2
- enterobacterial common antigen biosynthesis: 1, 1
- Metabolism of xenobiotics by cytochrome P450: 1, 3
- Sulfur metabolism: 1, 1
- pyruvate fermentation to hexanol (engineered): 1, 1
- pyruvate to cytochrome bo oxidase electron transfer: 1, 1
- L-lysine biosynthesis V: 1, 1
- Sesquiterpenoid and triterpenoid biosynthesis: 1, 1
- Atrazine degradation: 1, 2
- Styrene degradation: 1, 3
- Biosynthesis of siderophore group nonribosomal peptides: 1, 1
- trehalose biosynthesis I: 1, 1
- arsenic detoxification (mammals): 1, 1
- superpathway of histidine, purine, and pyrimidine biosynthesis: 1, 1
- sedoheptulose bisphosphate bypass: 1, 1
- Polyketide sugar unit biosynthesis: 1, 1
- pentose phosphate pathway (oxidative branch) I: 1, 3
- sorbitol biosynthesis II: 1, 1
- 2'-deoxymugineic acid phytosiderophore biosynthesis: 1, 1
- L-isoleucine degradation I: 1, 0
- L-leucine degradation I: 1, 0

Biomass reaction GramNegativeBiomass auto biomass: 0.154519 L-Phenylalanine + 0.00309647 Cl- + 0.00309647 S-Adenosyl-L-methionine + 0.127801 L-Methionine + 0.00309647 Menaquinone 8 + 0.200831 L-Aspartate + 0.427934 L-Alanine + 0.010648 Isoheptadecanoylcardiolipin (B. subtilis) + 0.0761465 L-Cysteine + 0.010648 Stearoylcardiolipin (B. subtilis) + 0.00309647 Co2+ + DNA replication + 0.184355 L-Proline + 0.352233 L-Valine + 0.010648 Diisoheptadecanoylphosphatidylethanolamine + 0.00309647 NADP + 0.00309647 Heme + 0.00309647 Tetrahydrofolate + RNA transcription + 0.0250106 Peptidoglycan polymer (n subunits) + 0.179456 L-Serine + 0.00309647 5-Methyltetrahydrofolate + 0.00309647 K+ + 0.00309647 Sulfate + 0.135407 GTP + 0.120677 L-Tyrosine + 0.200831 L-Asparagine + 0.010648 Dianteisoheptadecanoylphosphatidylglycerol + 0.00309647 TPP + 0.00309647 Mg + 0.211073 L-Threonine + 0.00309647 CoA + 0.219088 L-Glutamine + 0.00309647 Ubiquinone-8 + 0.00309647 ACP + 0.00309647 fe3 + 0.00309647 Cu2+ + 0.010648 Dianteisoheptadecanoylphosphatidylethanolamine + 0.0250106 Bactoprenyl diphosphate + 0.219088 L-Glutamate + 0.246697 L-Arginine + 0.00309647 NAD + 0.0160207 dCTP + 0.00309647 Ca2+ + 0.010648 Phosphatidylglycerol dioctadecanoyl + 0.0160207 dATP + 0.00309647 Spermidine + 0.010648 Anteisoheptadecanoylcardiolipin (B. subtilis) + 0.00309647 Calomide + 0.0160207 TTP + 0.00309647 2-Demethylmenaquinone 8 + 0.0792636 L-Histidine + 0.50987 Glycine + 0.00309647 10-Formyltetrahydrofolate + 0.00309647 Mn2+ + 0.00309647 Zn2+ + 0.0908319 UTP + 40.1102 ATP + Protein biosynthesis + 0.00309647 Putrescine + 0.00309647 GSH + 0.00309647 Fe2+ + 0.0250106 core oligosaccharide lipid A + 0.241799 L-Isoleucine + 0.0160207 dGTP + 0.00309647 Riboflavin + 0.00309647 FAD + 0.00309647 Siroheme + 0.285438 L-Lysine + 35.5403 H2O + 0.00309647 Pyridoxal phosphate + 0.375389 L-Leucine + 0.010648 phosphatidylethanolamine dioctadecanoyl + 0.0841036 CTP + 0.010648 Diisoheptadecanoylphosphatidylglycerol + 0.0472019 L-Tryptophan => 0.00309647 Dimethylbenzimidazole + Biomass + 40 H+ + 39.9969 Phosphate + 0.0250106 Peptidoglycan polymer (n-1 subunits) + 0.484601 PPi + 40 ADP + 0.00309647 Cobinamide + 0.00309647 apo-ACP

Biomass reaction coreBiomass: 1.8225 NADPH + 0.8977 D-Erythrose4-phosphate + 0.5191 Phosphoenolpyruvate + 3.547 NAD + 41.257 H2O + 3.7478 Acetyl-CoA + 41.257 ATP + 2.8328 Pyruvate + 1.496 3-Phosphoglycerate + 1.7867 Oxaloacetate + 0.0709 D-fructose-6-phosphate + 0.8977 ribose-5-phosphate + 0.129 Glyceraldehyde3-phosphate + 1.0789 2-Oxoglutarate + 0.205 D-glucose-6-phosphate => 3.547 NADH + 1.8225 NADP + 41.257 ADP + 3.7478 CoA + 41.257 Phosphate + 46.6265 H+ + Biomass